Organism: Oryza sativa Japonica Group
Source: MapMan bin assignment (MapMan store resource 541)

Centromeric cohesion protection factor (2):
LOC4348802, LOC9266998

Separase (3):
LOC4330866, LOC4333706, LOC_Os10g07420

MapMan bin: Cell division > cell cycle organisation > sister chromatid separation > cohesin dissociation
Identifier: 13.2.5.4
Parent bin: Cell division > cell cycle organisation > sister chromatid separation
Child terms with annotated genes: Cell division > cell cycle organisation > sister chromatid separation > cohesin dissociation > centromeric cohesion protection factor (SGO) (2); Cell division > cell cycle organisation > sister chromatid separation > cohesin dissociation > separase (ESP1) (3)
